Lipid IV(A) biosynthesis in Duganella guangzhouensis

Class: Glycolipid biosynthesis. Proteins placed by automatic annotation (unreviewed entries).

Sub-pathway: lipid IV(A) from (3R)-3-hydroxytetradecanoyl-[acyl-carrier-protein] and UDP-N-acetyl-alpha-D-glucosamine
Step 1 of 6: acyl-[acyl-carrier-protein]--UDP-N-acetylglucosamine O-acyltransferase (EC 2.3.1.129). Genes: lpxA (GJ699_08425, A0A6I2KZU2)
  a (3R)-hydroxyacyl-[ACP] + UDP-N-acetyl-alpha-D-glucosamine = a UDP-3-O-[(3R)-3-hydroxyacyl]-N-acetyl-alpha-D-glucosamine + holo-[ACP] [RHEA:67812]
Step 2 of 6: UDP-3-O-acyl-N-acetylglucosamine deacetylase (EC 3.5.1.108). Genes: lpxC (GJ699_16545, A0A6I2KZJ0)
  a UDP-3-O-[(3R)-3-hydroxyacyl]-N-acetyl-alpha-D-glucosamine + H2O = a UDP-3-O-[(3R)-3-hydroxyacyl]-alpha-D-glucosamine + acetate [RHEA:67816]
Step 4 of 6: UDP-2,3-diacylglucosamine diphosphatase (EC 3.6.1.54). Genes: lpxH (GJ699_00645, A0A6I2KS83)
  UDP-2-N,3-O-bis[(3R)-3-hydroxytetradecanoyl]-alpha-D-glucosamine + H2O = 2-N,3-O-bis[(3R)-3-hydroxytetradecanoyl]-alpha-D-glucosaminyl 1-phosphate + UMP + 2 H(+) [RHEA:25213]
Step 6 of 6: tetraacyldisaccharide 4'-kinase (EC 2.7.1.130). Genes: lpxK (GJ699_23640, A0A6I2L8I4)
  a lipid A disaccharide + ATP = a lipid IVA + ADP + H(+) [RHEA:67840]
